1354300.3 (emmamglass/ProbioticsAndWomensHealth): Terpenoid backbone biosynthesis
Organism: Peptoniphilus mikwangii
11 reactions and 10 genes.
The model file names no subsystems; reactions are grouped by the subsystem or pathway that their identifiers have in BiGG, VMH, KEGG or MetaCyc, so a group may be only a fragment of its pathway.
The model names genes by KEGG entries, such as ped:ING2D1G_0488. These are probably homologs, not this organism's own genes.

- 4--cytidine5-diphospho-2-C-methyl-D-erythritol + ATP <=> 2-phospho-4--cytidine5-diphospho-2-C-methyl-D-erythritol + ADP + H+ in the cytosol. Cdp-Me Kinase (EC 2.7.1.148), encoded by ped:ING2D1G_0488.
- 2-C-methyl-D-erythritol2-4-cyclodiphosphate + 2 H+ + 2 Reducedferredoxin <=> H2O + 1-Hydroxy-2-methyl-2-butenyl 4-diphosphate + 2 Oxidizedferredoxin in the cytosol. (E)-4-hydroxy-3-methylbut-2-en-1-yl-diphosphate:oxidized ferredoxin (EC 1.17.7.1), encoded by phar:NCTC13077_00844.
- 1-Hydroxy-2-methyl-2-butenyl 4-diphosphate + NADH + H+ => H2O + NAD + DMAPP in the cytosol. (E)-4-hydroxy-3-methylbut-2-en-1-yl diphosphate reductase (EC 1.17.1.2), encoded by piv:NCTC13079_00754.
- Isopentenyldiphosphate <=> DMAPP in the cytosol. Isopentenylpyrophosphate Isomerase (EC 5.3.3.2), encoded by piv:NCTC13079_01562 or ped:ING2D1G_1394.
- Isopentenyldiphosphate + DMAPP => PPi + H+ + Geranyldiphosphate in the cytosol. (2E,6E)-farnesyl diphosphate synthetase (EC 2.5.1.1), encoded by ped:ING2D1G_0255.
- Geranyldiphosphate + Isopentenyldiphosphate => Farnesyldiphosphate + PPi + H+ in the cytosol. (2E,6E)-farnesyl diphosphate synthase (EC 2.5.1.10), encoded by ped:ING2D1G_0255.
- Isopentenyldiphosphate + Farnesyldiphosphate => Geranylgeranyl diphosphate + PPi + H+ in the cytosol. Trans,Trans-Farnesyl-Diphosphate:Isopentenyl-Diphosphate Farnesyltranstransferase (EC 2.5.1.29), encoded by ped:ING2D1G_0255.
- 4 Isopentenyldiphosphate + Farnesyldiphosphate => all-trans-Heptaprenyl diphosphate + 4 PPi + 4 H+ in the cytosol. Heppp Synthase (EC 2.5.1.30), encoded by phar:NCTC13077_00658 or sth:STH903.
- NADPH + H+ + 1-Hydroxy-2-methyl-2-butenyl 4-diphosphate => H2O + NADP + Isopentenyldiphosphate in the cytosol. (E)-4-hydroxy-3-methylbut-2-en-1-yl diphosphate reductase (EC 1.17.1.2), encoded by piv:NCTC13079_00754.
- trans,trans,cis-Geranylgeranyl diphosphate + 7 Isopentenyldiphosphate => Bactoprenyl diphosphate + 7 PPi + 7 H+ in the cytosol. Di-Trans,Poly-Cis-Decaprenyl-Diphosphate:Isopentenyl-Diphosphate (EC 2.5.1.31), encoded by ped:ING2D1G_0861.
- CMP + 2-C-methyl-D-erythritol2-4-cyclodiphosphate => 2-phospho-4--cytidine5-diphospho-2-C-methyl-D-erythritol in the cytosol. 2-C-methyl-D-erythritol 2,4-cyclodiphosphate synthase (EC 4.6.1.12), encoded by ped:ING2D1G_0618.